A KEGG organism pathway
Organism: Candidatus Enterovibrio altilux (Prokaryotes > Bacteria > other Gammaproteobacteria > Enterovibrio)
Projected from a reference pathway through KEGG orthologs, so not all of it need apply to this organism.

## Genes
BTN50_0400: Isocitrate dehydrogenase [NADP] [K00031; EC 1.1.1.42]
BTN50_0066: Superoxide dismutase [K04564; EC 1.15.1.1]

This pathway is Peroxisome - Candidatus Enterovibrio altilux.
KEGG pathway elux04146
Class: Cellular Processes > Transport and catabolism

Peroxisomes are essential organelles that play a key role in redox signalling and lipid homeostasis. They contribute to many crucial metabolic processes such as fatty acid oxidation, biosynthesis of ether lipids and free radical detoxification. The biogenesis of peroxisomes starts with the early peroxins PEX3, PEX16 and PEX19 and proceeds via several steps. The import of membrane proteins into peroxisomes needs PEX19 for recognition, targeting and insertion via docking at PEX3. Matrix proteins in the cytosol are recognized by peroxisomal targeting signals (PTS) and transported to the docking complex at the peroxisomal membrane. Peroxisomes' deficiencies lead to severe and often fatal inherited peroxisomal disorders (PD). PDs are usually classified in two groups. The first group is disorders of peroxisome biogenesis which include Zellweger syndrome, and the second group is single peroxisomal enzyme deficiencies.
